# Protein translocation > mitochondrion > inner mitochondrion membrane TIM translocation system

Organism: Oryza sativa ssp. indica
Source: MapMan bin assignment (PLAZA 5.0)

Protein translocation > mitochondrion > inner mitochondrion membrane TIM translocation system > component Pam16 (2):
- OsR498G0102742400.01
- OsR498G1018912900.01

Protein translocation > mitochondrion > inner mitochondrion membrane TIM translocation system > component Pam18 (3):
OsR498G0100203600.01 OsR498G0307140500.01 OsR498G0713674800.01

Protein translocation > mitochondrion > inner mitochondrion membrane TIM translocation system > component Tim44 (1):
OsR498G0714086600.01

Protein translocation > mitochondrion > inner mitochondrion membrane TIM translocation system > component Tim17 (3):
OsR498G0306207300.01, OsR498G0713391800.01, OsR498G0714723800.01

Protein translocation > mitochondrion > inner mitochondrion membrane TIM translocation system > component Tim23 (3):
OsR498G0204501000.01 OsR498G0305116400.01 OsR498G0409089600.01

Protein translocation > mitochondrion > inner mitochondrion membrane TIM translocation system > component Tim21 (1):
OsR498G0305595600.01

Protein translocation > mitochondrion > inner mitochondrion membrane TIM translocation system > phosphatase component Tim50 (1):
OsR498G0511173100.01

Protein translocation > mitochondrion > inner mitochondrion membrane TIM translocation system > component B14-7 (2):
OsR498G0916906100.01, OsR498G0204655300.01

Identifier: 23.2.3
Parent bin: Protein translocation > mitochondrion
Child terms with annotated genes: Protein translocation > mitochondrion > inner mitochondrion membrane TIM translocation system > component Pam16 (2); Protein translocation > mitochondrion > inner mitochondrion membrane TIM translocation system > component Pam18 (3); Protein translocation > mitochondrion > inner mitochondrion membrane TIM translocation system > component Tim44 (1); Protein translocation > mitochondrion > inner mitochondrion membrane TIM translocation system > component Tim17 (3); Protein translocation > mitochondrion > inner mitochondrion membrane TIM translocation system > component Tim23 (3); Protein translocation > mitochondrion > inner mitochondrion membrane TIM translocation system > component Tim21 (1); Protein translocation > mitochondrion > inner mitochondrion membrane TIM translocation system > phosphatase component Tim50 (1); Protein translocation > mitochondrion > inner mitochondrion membrane TIM translocation system > component B14-7 (2)
